steviol biosynthesis

Organism: Rosa multiflora
Source: RmultifloraCyc enzyme list, placed on PMN pathways by enzyme name (computationally predicted pathway/genome database)

Reaction steps:
1. H+ + ent-kaurene + dioxygen + NADPH => H2O + NADP+ + ent-kaurenol (EC 1.14.13.78; 1.14.13.78-RXN)
   enzyme: ent-kaur-16-ene oxidase, encoded by RMU_SC0031199.1_G000002, RMU_SC0008023.1_G000002, RMU_SC0008233.1_G000004, RMU_CO8283971.1_G000001, RMU_SC0010665.1_G000001
2. ent-kaurenol + NADPH + H+ + dioxygen => ent-kaurenal + NADP+ + 2 H2O (EC 1.14.13.78; RXN-5242)
   enzyme: ent-kaurenol 19-dehydrogenase, encoded by RMU_SC0031199.1_G000002, RMU_SC0008023.1_G000002, RMU_SC0008233.1_G000004, RMU_CO8283971.1_G000001, RMU_SC0010665.1_G000001
3. ent-kaurenal + NADPH + dioxygen => ent-kaur-16-en-19-oate + NADP+ + H2O (EC 1.14.13.78; RXN-7580)
   enzyme: ent-kaurenal 19-hydroxylase, encoded by RMU_SC0031199.1_G000002, RMU_SC0008023.1_G000002, RMU_SC0008233.1_G000004, RMU_CO8283971.1_G000001, RMU_SC0010665.1_G000001
4. ent-kaur-16-en-19-oate + a reduced [NADPH-hemoprotein reductase] + dioxygen => steviol + an oxidized [NADPH-hemoprotein reductase] + H2O (EC 1.14.14.M48; RXN-13510)
   no enzyme is linked to this step in the database

Genes (5): RMU_SC0031199.1_G000002, RMU_SC0008023.1_G000002, RMU_SC0008233.1_G000004, RMU_CO8283971.1_G000001, RMU_SC0010665.1_G000001

Identifier: PWY-7070
Pathway class: Diterpenoid Biosynthesis
Linked pathways: steviol -> steviol glucoside biosynthesis (rebaudioside A biosynthesis); ent-kaur-16-en-19-oate -> GA12 biosynthesis
Expected taxonomic range: Spermatophyta
Expected taxonomic range: Spermatophyta
References: PMID 19000919, 19131254, 18329674, 8806729, 14561506, 17397883

Summary (from the reference record of this pathway):
The diterpenoid steviol is the aglycone precursor of the sweet principles in Stevia rebaudiana representing the entry compound to the steviol glucoside biosynthesis. Steviol has been reported to show promise as cancer preventive agent in various in vitro anticancer tests [PMID 19131254], offer therapeuthic benefits through anti-inflammatory and immunomodulatory actions [PMID 19000919] and is involved in the regulation of plant growth processes [PMID 18329674] but is generally considered less efficient than the corresponding glucosides (see steviol glucoside biosynthesis (rebaudioside A biosynthesis)). The steviol biosynthesis shares at least four steps with the biosynthesis of the diterpenoid plant hormone gibberellin A12 (see GA12 biosynthesis). Therefore, the C-13 hydroxylation of ent-kaur-16-en-19-oate is not only the first committed step towards the formation of the various steviol glucosides by a number of glucosyltransferases but also an important divergence point away from the gibberellin biosynthesis. There has been some controversy with regard to the characterization of the ent-kaurenoic acid 13-hydroxylase. The enzyme was reported to have been purified to homogeneity from the stroma of Stevia rebaudiana and shown to catalyze the formation of steviol from ent-kaurenoic acid [PMID 8806729]. However, other authors, e.g. [PMID 14561506] [PMID 17397883] have argued that the nature of the reported enzyme is inconsistent with other oxidases in the pathway with regard to cell localization and that the reported N-terminal sequence used in other laboratories failed in cloning the gene or gene fragments. Instead a patent was filed from the above mentioned authors (Brandle, J., Richman, A.) that reported various genes with kaurenoic acid 13-hydroxylase activity. More research is needed to clarify the question whether or not one and/or the other of the reported genes and enzymes represent the kaurenoic acid 13-hydroxylase in question.
